Trehalose biosynthesis in Corallococcus carmarthensis

Class: Glycan biosynthesis. Proteins placed by automatic annotation (unreviewed entries).

Other members. Genes: treZ (D7X32_19000, A0A3A8KIT9)
